# ABC transporters - Geomonas oryzisoli
KEGG pathway ger02010
Organism: Geomonas oryzisoli (Prokaryotes > Bacteria > Thermodesulfobacteriota > Geomonas)
Derived from the reference map by orthology, which does not show that the pathway is active here.
Only part of this genome's gene assignments is listed here.
Class: Environmental Information Processing > Membrane transport

Interactions and regulation (reference wiring, genes placed by orthology)
Key: -> activation, -| inhibition, => induced expression, =| repressed expression, --- binding, -+- dissociation, ..> indirect effect, -/- lost interaction, ... state change.
Sulfate/Thiosulfate is linked to the complex of KP004_12720 [cysA] + cysW + cysT (relation type not given)
Orthophosphate is linked to the complex of pstB + pstA + pstC (relation type not given)
Tungstate is linked to KP004_11710 [tupC] (relation type not given)
Lipopolysaccharide is linked to the complex of KP004_07785 [wzt] + KP004_07780 [wzm] (relation type not given)
Teichoic acid is linked to KP004_14765 [tagH] (relation type not given)
Molybdate is linked to the complex of modF + modC/KP004_05980 [modC] + modB + modA (relation type not given)
Lipopolysaccharide is linked to the complex of lptB + lptG + lptF (relation type not given)
L-Valine/L-Leucine/L-Isoleucine is linked to KP004_17435 [livK] (relation type not given)
Phospholipid is linked to KP004_07125 [mlaD] (relation type not given)
Zinc cation is linked to KP004_17015 [znuC] (relation type not given)
Cobalt ion is linked to the complex of cbiQ + KP004_10060 [cbiM] + KP004_10050 [cbiO] (relation type not given)
Nickel is linked to the complex of cbiQ + KP004_10060 [cbiM] + KP004_10050 [cbiO] (relation type not given)

Genes
KP004_17435: amino acid ABC transporter substrate-binding protein [K01999]
KP004_10050: energy-coupling factor ABC transporter ATP-binding protein [K02006]
KP004_10060: energy-coupling factor ABC transporter permease [K02007]
cbiQ (KP004_10055): cobalt/nickel transport system permease protein [K02008]
cbiQ (KP004_18190): cobalt/nickel transport system permease protein [K02008]
KP004_05980: ABC transporter ATP-binding protein [K02017; EC 7.3.2.5]
modC (KP004_08775): molybdenum ABC transporter ATP-binding protein [K02017; EC 7.3.2.5]
modB (KP004_05985): molybdate transport system permease protein [K02018]
modB (KP004_08770): molybdate transport system permease protein [K02018]
modA (KP004_00970): molybdate transport system substrate-binding protein [K02020]
modA (KP004_05990): molybdate transport system substrate-binding protein [K02020]
pstB (KP004_11625): phosphate ABC transporter ATP-binding protein PstB [K02036; EC 7.3.2.1]
pstC (KP004_11615): phosphate transport system permease protein [K02037]
pstA (KP004_11620): phosphate transport system permease protein [K02038]
KP004_12720: sulfate ABC transporter ATP-binding protein [K02045; EC 7.3.2.3]
cysT (KP004_12730): sulfate/thiosulfate transport system permease protein [K02046]
cysW (KP004_12725): sulfate/thiosulfate transport system permease protein [K02047]
KP004_07125: MCE family protein [K02067]
modF (KP004_12280): molybdate transport system ATP-binding protein [K05776]
KP004_11710: ABC transporter ATP-binding protein [K06857; EC 7.3.2.6]
lptB (KP004_15945): LPS export ABC transporter ATP-binding protein [K06861; EC 7.5.2.5]
lptF (KP004_16325): lipopolysaccharide export system permease protein [K07091]
KP004_07780: ABC transporter permease [K09690]
KP004_07785: ABC transporter ATP-binding protein [K09691; EC 7.5.2.14]
KP004_14765: ABC transporter ATP-binding protein [K09693; EC 7.5.2.4]
ftsX (KP004_13595): cell division transport system permease protein [K09811]
KP004_17015: metal ABC transporter ATP-binding protein [K09817; EC 7.2.2.20]
msbA (KP004_16040): lipid A export permease/ATP-binding protein MsbA [K11085; EC 7.5.2.6]
lptG (KP004_16330): lipopolysaccharide export system permease protein [K11720]
KP004_19755: ABC transporter ATP-binding protein/permease [K18889]
